Photosynthesis > photorespiration > glycine decarboxylase complex > lipoamide-containing component H-protein
Sequoiadendron giganteum, MapMan bin assignment (PLAZA 5.0)

Identifier: 1.3.4.4
Parent bin: Photosynthesis > photorespiration > glycine decarboxylase complex

Genes assigned to this bin (3):
- SEGI_05221
- SEGI_07026
- SEGI_20789
